pyrimidine deoxyribonucleotides de novo biosynthesis III

Organism: Streptococcus pneumoniae Taiwan19F-14
Source: SPNE487213Cyc 17.0 (computationally predicted pathway/genome database)

Reactions in order:
1. CDP + a reduced thioredoxin => dCDP + an oxidized thioredoxin + H2O (EC 1.17.4.1; CDPREDUCT-RXN)
   no enzyme is linked to this step in the database
2. CDP + a reduced NrdH glutaredoxin-like protein => dCDP + an oxidized NrdH glutaredoxin-like protein + H2O (EC 1.17.4; RIBONUCLEOSIDE-DIP-REDUCTII-RXN)
   no enzyme is linked to this step in the database
3. dCDP + ATP => dCTP + ADP (EC 2.7.4.6; DCDPKIN-RXN)
   enzyme: nucleoside diphosphate kinase, encoded by ndk (SPT_1936); located in cytoplasm
   follows step 1
4. CTP + a reduced flavodoxin => dCTP + an oxidized flavodoxin + H2O (EC 1.1.98.6; RXN0-723)
   enzyme: oxygen-sensitive ribonucleoside-triphosphate reductase, encoded by SPT_1421; located in cytoplasm
5. H2O + dCTP => ammonia + dUTP (EC 3.5.4.13; DCTP-DEAM-RXN)
   enzyme: dCTP deaminase, encoded by dut (SPT_0061); located in unknown space; evidence: computational, PMID 15189570
   follows step 3
6. UDP + a reduced NrdH glutaredoxin-like protein => dUDP + an oxidized NrdH glutaredoxin-like protein + H2O (EC 1.17.4; RXN0-722)
   no enzyme is linked to this step in the database
7. UDP + a reduced thioredoxin => dUDP + an oxidized thioredoxin + H2O (EC 1.17.4.1; UDPREDUCT-RXN)
   enzyme: ribonucleotide-diphosphate reductase subunit alpha, encoded by SPT_1044; located in cytoplasm
   enzyme: ribonucleotide-diphosphate reductase subunit beta, encoded by nrdF (SPT_1043); located in unknown space
8. dUDP + ATP => dUTP + ADP (EC 2.7.4.6; DUDPKIN-RXN)
   no enzyme is linked to this step in the database
   follows step 6
9. UTP + a reduced flavodoxin => dUTP + an oxidized flavodoxin + H2O (EC 1.1.98.6; RXN0-724)
   enzyme: oxygen-sensitive ribonucleoside-triphosphate reductase, encoded by SPT_1421; located in cytoplasm
10. dUTP + H2O => H+ + dUMP + diphosphate (EC 3.6.1.23; DUTP-PYROP-RXN)
   enzyme: deoxyuridine 5'-triphosphate nucleotidohydrolase, encoded by dut (SPT_0061); located in unknown space
   follows step 8, 5
11. 5,10-methylenetetrahydrofolate + dUMP <=> dTMP + 7,8-dihydrofolate (EC 2.1.1.45; THYMIDYLATESYN-RXN)
   enzyme: thymidylate synthase, encoded by thyA (SPT_0693); located in cytoplasm
12. ATP + dTMP => ADP + dTDP (EC 2.7.4.9; DTMPKI-RXN)
   enzyme: thymidylate kinase, encoded by tmk (SPT_1265); located in cytoplasm
13. dTDP + ATP => dTTP + ADP (EC 2.7.4.6; DTDPKIN-RXN)
   enzyme: nucleoside diphosphate kinase, encoded by ndk (SPT_1936); located in cytoplasm

Genes (7): ndk, SPT_1421, dut, SPT_1044, nrdF, thyA, tmk

Identifier: PWY0-166
Pathway class: Pyrimidine Deoxyribonucleotides De Novo Biosynthesis
Linked pathways: CTP -> superpathway of pyrimidine ribonucleotides de novo biosynthesis; UTP -> superpathway of pyrimidine ribonucleotides de novo biosynthesis; UDP -> superpathway of pyrimidine ribonucleotides de novo biosynthesis
Evidence: computational
